Organism: Sequoiadendron giganteum
Source: MapMan bin assignment (PLAZA 5.0)

Genes assigned to this bin (1):
- SEGI_39911

MapMan bin: Carbohydrate metabolism > nucleotide sugar biosynthesis > UDP-N-acetylglucosamine biosynthesis > de novo biosynthesis > glutamine:fructose-6-phosphate amidotransferase
Identifier: 3.13.9.1.1
Parent bin: Carbohydrate metabolism > nucleotide sugar biosynthesis > UDP-N-acetylglucosamine biosynthesis > de novo biosynthesis
